Tyrosine, Tryptophan, and Phenylalanine Metabolism in Pseudovibrio axinellae DSM 24994
Subsystem of EMBL GEMs Pseudovibrio axinellae DSM 24994, a genome-scale metabolic model of Pseudovibrio axinellae DSM 24994. It holds 20 reactions and 25 genes.
The model file names no subsystems; reactions are grouped by the subsystem or pathway that their identifiers have in BiGG, VMH, KEGG or MetaCyc, so a group may be only a fragment of its pathway.

- D-Erythrose 4-phosphate + H2O + Phosphoenolpyruvate -> 2-Dehydro-3-deoxy-D-arabino-heptonate 7-phosphate + Phosphate in the cytosol. 3-deoxy-D-arabino-heptulosonate 7-phosphate synthetase (EC 2.5.1.54), encoded by WP_068007148.1.
- 2-Dehydro-3-deoxy-D-arabino-heptonate 7-phosphate -> 3-Dehydroquinate + Phosphate in the cytosol. 3-dehydroquinate synthase (EC 4.2.3.4), encoded by WP_068008108.1.
- 3-Dehydroquinate -> 3-Dehydroshikimate + H2O in the cytosol. 3-dehydroquinate dehydratase, irreversible (EC 4.2.1.10), encoded by WP_068009772.1.
- 3-Dehydroshikimate + H+ + Nicotinamide adenine dinucleotide phosphate - reduced <-> Nicotinamide adenine dinucleotide phosphate + Shikimate in the cytosol. Shikimate dehydrogenase (EC 1.1.1.282), encoded by WP_068004630.1.
- ATP + Shikimate -> ADP + H+ + Shikimate 5-phosphate in the cytosol. Shikimate kinase (EC 2.7.1.71), encoded by WP_074881845.1.
- Phosphoenolpyruvate + Shikimate 5-phosphate <-> 5-O-(1-Carboxyvinyl)-3-phosphoshikimate + Phosphate in the cytosol. 3-phosphoshikimate 1-carboxyvinyltransferase (EC 2.5.1.19), encoded by WP_074881946.1.
- 5-O-(1-Carboxyvinyl)-3-phosphoshikimate -> Chorismate + Phosphate in the cytosol. Chorismate synthase (EC 4.2.3.5), encoded by WP_068006034.1.
- Chorismate + L-Glutamine -> Anthranilate + L-Glutamate + H+ + Pyruvate in the cytosol. Anthranilate synthase (EC 4.1.3.27), encoded by WP_068003236.1.
- Anthranilate + 5-Phospho-alpha-D-ribose 1-diphosphate -> Diphosphate + N-(5-Phospho-D-ribosyl)anthranilate in the cytosol. Anthranilate phosphoribosyltransferase (EC 2.4.2.18), encoded by WP_068001162.1 or WP_068003236.1.
- N-(5-Phospho-D-ribosyl)anthranilate -> 1-(2-Carboxyphenylamino)-1-deoxy-D-ribulose 5-phosphate in the cytosol. Phosphoribosylanthranilate isomerase (irreversible) (EC 5.3.1.24), encoded by WP_068000802.1 or WP_068004608.1.
- 1-(2-Carboxyphenylamino)-1-deoxy-D-ribulose 5-phosphate + H+ -> C'-(3-Indolyl)-glycerol 3-phosphate + CO2 + H2O in the cytosol. Indole-3-glycerol-phosphate synthase (EC 4.1.1.48), encoded by WP_068001159.1.
- C'-(3-Indolyl)-glycerol 3-phosphate + L-Serine -> Glyceraldehyde 3-phosphate + H2O + L-Tryptophan in the cytosol. Tryptophan synthase (indoleglycerol phosphate) (EC 4.2.1.20), encoded by WP_068004609.1 and WP_068004905.1.
- H2O + L-Tryptophan <-> Indole + Ammonium + Pyruvate in the cytosol. Tryptophanase (L-tryptophan) (EC 4.1.99.1), encoded by WP_068006919.1.
- Indole + L-Serine -> H2O + L-Tryptophan in the cytosol. Tryptophan synthase (indole) (EC 4.2.1.20), encoded by WP_068004609.1 or WP_068007132.1.
- C'-(3-Indolyl)-glycerol 3-phosphate -> Glyceraldehyde 3-phosphate + Indole in the cytosol. Tryptophan synthase (indoleglycerol phosphate) (EC 4.2.1.20), encoded by WP_068004905.1.
- 2-Oxoglutarate + L-Phenylalanine <-> L-Glutamate + Phenylpyruvate in the cytosol. Phenylalanine transaminase (EC 2.6.1.9), encoded by WP_068000584.1 or WP_068001395.1 or WP_068002643.1 or WP_068002744.1 or WP_068002956.1 or WP_068004191.1.
- 2-Oxoglutarate + L-Tyrosine <-> 3-(4-Hydroxyphenyl)pyruvate + L-Glutamate in the cytosol. Tyrosine transaminase (EC 2.6.1.1, 2.6.1.5, 2.6.1.57), encoded by WP_068001395.1 or WP_068002643.1 or WP_068002956.1 or WP_068004191.1.
- Chorismate -> Prephenate in the cytosol. Chorismate mutase (EC 5.4.99.5), encoded by WP_068004669.1.
- Nicotinamide adenine dinucleotide + Prephenate -> 3-(4-Hydroxyphenyl)pyruvate + CO2 + Nicotinamide adenine dinucleotide - reduced in the cytosol. Prephenate dehydrogenase (EC 1.3.1.12), encoded by WP_068001231.1 or WP_068004669.1 or WP_074881946.1.
- H+ + Prephenate -> CO2 + H2O + Phenylpyruvate in the cytosol. Prephenate dehydratase (EC 4.2.1.91), encoded by WP_068005160.1.